Iron-sulfur cluster biosynthesis in Blautia hansenii DSM 20583

Class: Cofactor biosynthesis. Proteins placed by automatic annotation (unreviewed entries).

Member: cysteine desulfurase (EC 2.8.1.7). Genes: nifS (BLAHAN_05210, C9L749)
  (sulfur carrier)-H + L-cysteine = (sulfur carrier)-SH + L-alanine [RHEA:43892]
